Cytoskeleton organisation > nuclear dynamics > nuclear shape determination > regulatory factor (NEAP)
Gossypium hirsutum, MapMan bin assignment (PLAZA 5.0)

Identifier: 20.4.3.3
Parent bin: Cytoskeleton organisation > nuclear dynamics > nuclear shape determination

Genes assigned to this bin (2):
- Gohir.A13G113600
- Gohir.D13G116700
